Nucleotide excision repair - Enterobacter cloacae ECNIH5
KEGG pathway ecli03420
Organism: Enterobacter cloacae ECNIH5 (Prokaryotes > Bacteria > Enterobacteria > Enterobacter)
Derived from the reference map by orthology, which does not show that the pathway is active here.
Class: Genetic Information Processing > Replication and repair

Nucleotide excision repair (NER) is a mechanism to recognize and repair bulky DNA damage caused by compounds, environmental carcinogens, and exposure to UV-light. In humans hereditary defects in the NER pathway are linked to at least three diseases: xeroderma pigmentosum (XP), Cockayne syndrome (CS), and trichothiodystrophy (TTD). The repair of damaged DNA involves at least 30 polypeptides within two different sub-pathways of NER known as transcription-coupled repair (TCR-NER) and global genome repair (GGR-NER). TCR refers to the expedited repair of lesions located in the actively transcribed strand of genes by RNA polymerase II (RNAP II). In GGR-NER the first step of damage recognition involves XPC-hHR23B complex together with XPE complex (in prokaryotes, uvrAB complex). The following steps of GGR-NER and TCR-NER are similar.

Genes:
* ECNIH5_08340: transcription-repair coupling factor [K03723; EC 5.6.2.4]
* ECNIH5_01770: excinuclease ABC subunit
* ECNIH5_18350: excinuclease ABC subunit
* ECNIH5_06650: excinuclease ABC subunit
* uvrC (ECNIH5_13460): excinuclease ABC subunit [K03703]
